Type IVB secretion/DNA transfer system in Cyanobium gracile PCC 6307

Genome GCF_000316515.1 (Cyanobacteriota); 1 of 7 orthologous groups present.

- DotG, Type IVB secretion/DNA transfer system protein DotG/IcmE, contains pentapeptide repeats (COG1357): CYAGR_RS02065 (WP_043325329.1, 165 aa), CYAGR_RS02425 (WP_015108176.1, 184 aa), CYAGR_RS04900 (WP_245552613.1, 224 aa), CYAGR_RS06340 (WP_015108968.1, 182 aa), CYAGR_RS12995 (WP_245552523.1, 259 aa), CYAGR_RS19065 (WP_015109066.1, 247 aa), CYAGR_RS19365 (WP_015108308.1, 393 aa)
Not found in this genome: DotC (COG6034), DotD (COG6035), DotE (COG6036), DotF (COG6037), DotH (COG6038), DotN (COG6039)
